Butanoate metabolism - Nelumbo nucifera (sacred lotus)
KEGG pathway nnu00650
Organism: Nelumbo nucifera (sacred lotus) (Eukaryotes > Plants > Eudicots > Lotus family)
Derived from the reference map by orthology, which does not show that the pathway is active here.
Class: Metabolism > Carbohydrate metabolism

## GABA (gamma-Aminobutyrate) shunt (module M00027, complete in this genome)
1. L-Glutamate => 4-Aminobutanoate. L-Glutamate <=> 4-Aminobutanoate + CO2 (R00261, EC 4.1.1.15). Catalysed by glutamate decarboxylase: 104589582, 104611028, 104611050, 104611053.
2. 4-Aminobutanoate <=> Succinate semialdehyde. 4-Aminobutanoate + Pyruvate <=> Succinate semialdehyde + L-Alanine (R10178, EC 2.6.1.96). Catalysed by 4-aminobutyrate---pyruvate transaminase: POP2 (104599670).
3. Succinate semialdehyde => Succinate. Succinate semialdehyde + NAD+ + H2O <=> Succinate + NADH + H+ (R00713, EC 1.2.1.24). Catalysed by succinate-semialdehyde dehydrogenase, mitochondrial: ALDH5F1 (104605350).

## Ketone body biosynthesis, acetyl-CoA => acetoacetate/3-hydroxybutyrate/acetone (module M00088, partly present)
1. Acetyl-CoA <=> Acetoacetyl-CoA. 2 Acetyl-CoA <=> CoA + Acetoacetyl-CoA (R00238, EC 2.3.1.9). Catalysed by acetyl-CoA C-acetyltransferase: 104594265, 104605063.
2. Acetoacetyl-CoA + Acetyl-CoA => (S)-3-Hydroxy-3-methylglutaryl-CoA. (S)-3-Hydroxy-3-methylglutaryl-CoA + CoA <=> Acetyl-CoA + H2O + Acetoacetyl-CoA (R01978, EC 2.3.3.10). Catalysed by hydroxymethylglutaryl-CoA synthase: 104596203, 104608333.
3. (S)-3-Hydroxy-3-methylglutaryl-CoA => Acetoacetate + Acetyl-CoA. (S)-3-Hydroxy-3-methylglutaryl-CoA <=> Acetyl-CoA + Acetoacetate (R01360, EC 4.1.3.4). Catalysed by hydroxymethylglutaryl-CoA lyase: 104590270, 104607826.
4. Acetoacetate <=> (R)-3-Hydroxybutanoate. Reaction R01361. No gene is listed for this step.
5. From the product of step 3: Acetoacetate => Acetone. Reaction R01366. No gene is listed for this step.

## Further reactions
  Pyruvate => (S)-2-Acetolactate. (S)-2-Acetolactate + CO2 <=> 2 Pyruvate (R00226, EC 2.2.1.6). Catalysed by acetolactate synthase I/II/III large subunit: 104591180, 104608577, 104609662; acetolactate synthase I/III small subunit: 104586808.
  Butanoic acid => Butanoyl-CoA. ATP + Butanoic acid + CoA <=> AMP + Diphosphate + Butanoyl-CoA (R01176, EC 6.2.1.2). Catalysed by acetate/butyrate---CoA ligase: 104598812, 104605106.
  Crotonoyl-CoA <=> (S)-3-Hydroxybutanoyl-CoA. (S)-3-Hydroxybutanoyl-CoA <=> Crotonoyl-CoA + H2O (R03026, EC 4.2.1.17). Catalysed by enoyl-CoA hydratase: ECHIA (104598738).
  (S)-3-Hydroxybutanoyl-CoA <=> Acetoacetyl-CoA. (S)-3-Hydroxybutanoyl-CoA + NADP+ <=> Acetoacetyl-CoA + NADPH + H+ (R01976, EC 1.1.1.157). Catalysed by 3-hydroxybutyryl-CoA dehydrogenase: 104608192.
  2-Oxoglutarate => 2-Hydroxyglutarate. 2-Hydroxyglutarate + FAD <=> 2-Oxoglutarate + FADH2 (R03534, EC 1.1.99.2). Catalysed by 2-hydroxyglutarate dehydrogenase: 104593510.
  4-Hydroxybutanoic acid <=> Succinate semialdehyde. 4-Hydroxybutanoic acid + NADP+ <=> Succinate semialdehyde + H+ + NADPH (R09281, EC 1.1.1.-). Catalysed by glyoxylate/succinic semialdehyde reductase: GLYR2 (104600688), GLYR1 (104612210).

## Modules complete in this genome
  GABA (gamma-Aminobutyrate) shunt (M00027)
